Alanine, aspartate and glutamate metabolism - Weissella cibaria
KEGG pathway wcb00250
Organism: Weissella cibaria (Prokaryotes > Bacteria > Bacilli > Weissella)
Genes are placed on KEGG's reference pathway by orthology. The organism may not use every step.
Class: Metabolism > Amino acid metabolism

Reactions:
- L-Glutamate => L-Glutamine. ATP + L-Glutamate + Ammonia <=> ADP + Orthophosphate + L-Glutamine (R00253, EC 6.3.1.2). Catalysed by glutamine synthetase: AO080_04540.
- L-Glutamine => Ammonia + L-Glutamate. L-Glutamine + H2O <=> L-Glutamate + Ammonia (R00256, EC 3.5.1.2, 6.3.5.5). Catalysed by carbamoyl-phosphate synthase large subunit: AO080_02295, AO080_10080, AO080_10420; carbamoyl-phosphate synthase small subunit: AO080_02290, AO080_10085, AO080_10425; phosphoribosylformylglycinamidine synthase subunit PurQ / glutaminase: AO080_05580.
- L-Glutamine => Carbamoyl phosphate. 2 ATP + L-Glutamine + HCO3- + H2O <=> 2 ADP + Orthophosphate + L-Glutamate + Carbamoyl phosphate (R00575, EC 6.3.5.5). Catalysed by carbamoyl-phosphate synthase large subunit: AO080_02295, AO080_10080, AO080_10420; carbamoyl-phosphate synthase small subunit: AO080_02290, AO080_10085, AO080_10425.
- L-Glutamine => D-Glucosamine 6-phosphate. L-Glutamine + D-Fructose 6-phosphate <=> L-Glutamate + D-Glucosamine 6-phosphate (R00768, EC 2.6.1.16). Catalysed by glutamine---fructose-6-phosphate transaminase (isomerizing): AO080_08840.
- L-Glutamine => 5-Phosphoribosylamine. 5-Phosphoribosylamine + Diphosphate + L-Glutamate <=> L-Glutamine + 5-Phospho-alpha-D-ribose 1-diphosphate + H2O (R01072, EC 2.4.2.14). Catalysed by amidophosphoribosyltransferase: AO080_05590.
- L-Asparagine => L-Aspartate. L-Asparagine + H2O <=> L-Aspartate + Ammonia (R00485, EC 3.5.1.1). Catalysed by L-asparaginase: AO080_02710.
- L-Aspartate => N6-(1,2-Dicarboxyethyl)-AMP. GTP + IMP + L-Aspartate <=> GDP + Orthophosphate + N6-(1,2-Dicarboxyethyl)-AMP (R01135, EC 6.3.4.4). Catalysed by adenylosuccinate synthase: AO080_00170.
- N6-(1,2-Dicarboxyethyl)-AMP => Fumarate. N6-(1,2-Dicarboxyethyl)-AMP <=> Fumarate + AMP (R01083, EC 4.3.2.2). Catalysed by adenylosuccinate lyase: AO080_10070.
- L-Aspartate => N-Carbamoyl-L-aspartate. Carbamoyl phosphate + L-Aspartate <=> Orthophosphate + N-Carbamoyl-L-aspartate (R01397, EC 2.1.3.2). Catalysed by aspartate carbamoyltransferase catalytic subunit: AO080_10435.
- L-Aspartate => N-(L-Arginino)succinate. ATP + L-Citrulline + L-Aspartate <=> AMP + Diphosphate + N-(L-Arginino)succinate (R01954, EC 6.3.4.5). Catalysed by argininosuccinate synthase: AO080_02255.
- N-(L-Arginino)succinate => Fumarate. N-(L-Arginino)succinate <=> Fumarate + L-Arginine (R01086, EC 4.3.2.1). Catalysed by argininosuccinate lyase: AO080_02260.

Compounds on the reference map, across all species:
Ammonia; Pyruvate; L-Glutamate; 2-Oxoglutarate; Oxaloacetate; L-Alanine; Succinate; L-Aspartate; L-Glutamine; Fumarate; L-Asparagine; Citrate; Carbamoyl phosphate; Succinate semialdehyde; 4-Aminobutanoate; D-Glucosamine 6-phosphate; D-Aspartate; N-Carbamoyl-L-aspartate; 2-Oxoglutaramate; N-Acetyl-L-aspartate; 2-Oxosuccinamate; 5-Phosphoribosylamine; N-(L-Arginino)succinate; N6-(1,2-Dicarboxyethyl)-AMP; (S)-1-Pyrroline-5-carboxylate; N-Acetylaspartylglutamate; beta-Citryl-L-glutamate; N-Acetylaspartylglutamylglutamate

Related pathways:
- Glycolysis / Gluconeogenesis; Citrate cycle (TCA cycle); Arginine biosynthesis; Purine metabolism; Pyrimidine metabolism; Glycine, serine and threonine metabolism; Monobactam biosynthesis; Lysine biosynthesis; Arginine and proline metabolism; Cyanoamino acid metabolism; D-Amino acid metabolism; Glutathione metabolism; Amino sugar and nucleotide sugar metabolism; Pyruvate metabolism; Glyoxylate and dicarboxylate metabolism; Butanoate metabolism; C5-Branched dibasic acid metabolism; Nicotinate and nicotinamide metabolism; Pantothenate and CoA biosynthesis; Nitrogen metabolism
